A KEGG organism pathway
Organism: Nicotiana tabacum (common tobacco) (Eukaryotes > Plants > Eudicots > Nightshade family) (part 1 of 2)
The steps and any description are KEGG's general ones. This genome's genes are matched to them by orthology.

Genes:
- 142164397: 5S ribosomal RNA [K01981]
- 142164506: 5S ribosomal RNA [K01981]
- 142166607: 5S ribosomal RNA [K01981]
- 142167464: 5S ribosomal RNA [K01981]
- 142167465: 5S ribosomal RNA [K01981]
- 142167466: 5S ribosomal RNA [K01981]
- 142167467: 5S ribosomal RNA [K01981]
- 142167468: 5S ribosomal RNA [K01981]
- 142167469: 5S ribosomal RNA [K01981]
- 142167470: 5S ribosomal RNA [K01981]
- 142167471: 5S ribosomal RNA [K01981]
- 142167472: 5S ribosomal RNA [K01981]
- 142167473: 5S ribosomal RNA [K01981]
- 142167474: 5S ribosomal RNA [K01981]
- 142167475: 5S ribosomal RNA [K01981]
- 142167476: 5S ribosomal RNA [K01981]
- 142167477: 5S ribosomal RNA [K01981]
- 142167478: 5S ribosomal RNA [K01981]
- 142167479: 5S ribosomal RNA [K01981]
- 142167480: 5S ribosomal RNA [K01981]
- 142167481: 5S ribosomal RNA [K01981]
- 142167482: 5S ribosomal RNA [K01981]
- 142167483: 5S ribosomal RNA [K01981]
- 142167484: 5S ribosomal RNA [K01981]
- 142167485: 5S ribosomal RNA [K01981]
- 142167486: 5S ribosomal RNA [K01981]
- 142167487: 5S ribosomal RNA [K01981]
- 142167488: 5S ribosomal RNA [K01981]
- 142167489: 5S ribosomal RNA [K01981]
- 142167490: 5S ribosomal RNA [K01981]
- 142167491: 5S ribosomal RNA [K01981]
- 142167492: 5S ribosomal RNA [K01981]
- 142167493: 5S ribosomal RNA [K01981]
- 142167494: 5S ribosomal RNA [K01981]
- 142167496: 5S ribosomal RNA [K01981]
- 142167497: 5S ribosomal RNA [K01981]
- 142167498: 5S ribosomal RNA [K01981]
- 142167499: 5S ribosomal RNA [K01981]
- 142167500: 5S ribosomal RNA [K01981]
- 142167501: 5S ribosomal RNA [K01981]
- 142167502: 5S ribosomal RNA [K01981]
- 142167503: 5S ribosomal RNA [K01981]
- 142167504: 5S ribosomal RNA [K01981]
- 142167505: 5S ribosomal RNA [K01981]
- 142167506: 5S ribosomal RNA [K01981]
- 142167507: 5S ribosomal RNA [K01981]
- 142167508: 5S ribosomal RNA [K01981]
- 142167509: 5S ribosomal RNA [K01981]
- 142167510: 5S ribosomal RNA [K01981]
- 142167511: 5S ribosomal RNA [K01981]
- 142167512: 5S ribosomal RNA [K01981]
- 142167513: 5S ribosomal RNA [K01981]
- 142167514: 5S ribosomal RNA [K01981]
- 142167515: 5S ribosomal RNA [K01981]
- 142167516: 5S ribosomal RNA [K01981]
- 142167517: 5S ribosomal RNA [K01981]
- 142167518: 5S ribosomal RNA [K01981]
- 142167519: 5S ribosomal RNA [K01981]
- 142167520: 5S ribosomal RNA [K01981]
- 142167521: 5S ribosomal RNA [K01981]
- 142167522: 5S ribosomal RNA [K01981]
- 142167523: 5S ribosomal RNA [K01981]
- 142167524: 5S ribosomal RNA [K01981]
- 142167525: 5S ribosomal RNA [K01981]
- 142167526: 5S ribosomal RNA [K01981]
- 142167527: 5S ribosomal RNA [K01981]
- 142167528: 5S ribosomal RNA [K01981]
- 142167529: 5S ribosomal RNA [K01981]
- 142167530: 5S ribosomal RNA [K01981]
- 142167531: 5S ribosomal RNA [K01981]
- 142167532: 5S ribosomal RNA [K01981]
- 142167533: 5S ribosomal RNA [K01981]
- 142167536: 5S ribosomal RNA [K01981]
- 142167537: 5S ribosomal RNA [K01981]
- 142167538: 5S ribosomal RNA [K01981]
- 142167539: 5S ribosomal RNA [K01981]
- 142167540: 5S ribosomal RNA [K01981]
- 142167541: 5S ribosomal RNA [K01981]
- 142167542: 5S ribosomal RNA [K01981]
- 142167543: 5S ribosomal RNA [K01981]
- 142167544: 5S ribosomal RNA [K01981]
- 142167545: 5S ribosomal RNA [K01981]
- 142167546: 5S ribosomal RNA [K01981]
- 142167547: 5S ribosomal RNA [K01981]
- 142167548: 5S ribosomal RNA [K01981]
- 142167549: 5S ribosomal RNA [K01981]
- 142167550: 5S ribosomal RNA [K01981]
- 142167551: 5S ribosomal RNA [K01981]
- 142167552: 5S ribosomal RNA [K01981]
- 142167553: 5S ribosomal RNA [K01981]
- 142167554: 5S ribosomal RNA [K01981]
- 142167555: 5S ribosomal RNA [K01981]
- 142167556: 5S ribosomal RNA [K01981]
- 142167557: 5S ribosomal RNA [K01981]
- 142167558: 5S ribosomal RNA [K01981]
- 142167559: 5S ribosomal RNA [K01981]
- 142167560: 5S ribosomal RNA [K01981]
- 142167561: 5S ribosomal RNA [K01981]
- 142167562: 5S ribosomal RNA [K01981]
- 142167563: 5S ribosomal RNA [K01981]
- 142167564: 5S ribosomal RNA [K01981]
- 142167565: 5S ribosomal RNA [K01981]
- 142167566: 5S ribosomal RNA [K01981]
- 142167567: 5S ribosomal RNA [K01981]
- 142167568: 5S ribosomal RNA [K01981]
- 142167569: 5S ribosomal RNA [K01981]
- 142167570: 5S ribosomal RNA [K01981]
- 142167571: 5S ribosomal RNA [K01981]
- 142167572: 5S ribosomal RNA [K01981]
- 142167576: 5S ribosomal RNA [K01981]
- 142167582: 5S ribosomal RNA [K01981]
- 142167593: 5S ribosomal RNA [K01981]
- 142167604: 5S ribosomal RNA [K01981]
- 142167607: 5S ribosomal RNA [K01981]
- 142167616: 5S ribosomal RNA [K01981]
- 142167627: 5S ribosomal RNA [K01981]
- 142167638: 5S ribosomal RNA [K01981]
- 142167649: 5S ribosomal RNA [K01981]
- 142167660: 5S ribosomal RNA [K01981]
- 142167671: 5S ribosomal RNA [K01981]
- 142167678: 5S ribosomal RNA [K01981]
- 142167684: 5S ribosomal RNA [K01981]
- 142167696: 5S ribosomal RNA [K01981]
- 142167707: 5S ribosomal RNA [K01981]
- 142167718: 5S ribosomal RNA [K01981]
- 142167729: 5S ribosomal RNA [K01981]
- 142167740: 5S ribosomal RNA [K01981]
- 142167751: 5S ribosomal RNA [K01981]
- 142167753: 5S ribosomal RNA [K01981]
- 142167757: 5S ribosomal RNA [K01981]
- 142167758: 5S ribosomal RNA [K01981]
- 142167759: 5S ribosomal RNA [K01981]
- 142167760: 5S ribosomal RNA [K01981]
- 142167761: 5S ribosomal RNA [K01981]
- 142167762: 5S ribosomal RNA [K01981]
- 142167763: 5S ribosomal RNA [K01981]
- 142167764: 5S ribosomal RNA [K01981]
- 142167765: 5S ribosomal RNA [K01981]
- 142167766: 5S ribosomal RNA [K01981]
- 142167767: 5S ribosomal RNA [K01981]
- 142167768: 5S ribosomal RNA [K01981]
- 142167769: 5S ribosomal RNA [K01981]
- 142167770: 5S ribosomal RNA [K01981]
- 142167771: 5S ribosomal RNA [K01981]
- 142167772: 5S ribosomal RNA [K01981]
- 142167773: 5S ribosomal RNA [K01981]
- 142167774: 5S ribosomal RNA [K01981]
- 142167775: 5S ribosomal RNA [K01981]
- 142169200: 5S ribosomal RNA [K01981]
- 142169201: 5S ribosomal RNA [K01981]
- 142169202: 5S ribosomal RNA [K01981]
- 142169203: 5S ribosomal RNA [K01981]
- 142169204: 5S ribosomal RNA [K01981]
- 142169205: 5S ribosomal RNA [K01981]
- 142169206: 5S ribosomal RNA [K01981]
- 142169207: 5S ribosomal RNA [K01981]
- 142169208: 5S ribosomal RNA [K01981]
- 142169209: 5S ribosomal RNA [K01981]
- 142169210: 5S ribosomal RNA [K01981]
- 142169211: 5S ribosomal RNA [K01981]
- 142169212: 5S ribosomal RNA [K01981]
- 142169216: 5S ribosomal RNA [K01981]
- 142169226: 5S ribosomal RNA [K01981]
- 142169237: 5S ribosomal RNA [K01981]
- 142169248: 5S ribosomal RNA [K01981]
- 142169259: 5S ribosomal RNA [K01981]
- 142169270: 5S ribosomal RNA [K01981]
- 142169281: 5S ribosomal RNA [K01981]
- 142169292: 5S ribosomal RNA [K01981]
- 142169303: 5S ribosomal RNA [K01981]
- 142169309: 5S ribosomal RNA [K01981]
- 142169315: 5S ribosomal RNA [K01981]
- 142169326: 5S ribosomal RNA [K01981]
- 142169337: 5S ribosomal RNA [K01981]
- 142169348: 5S ribosomal RNA [K01981]
- 142169359: 5S ribosomal RNA [K01981]
- 142169363: 5S ribosomal RNA [K01981]
- 142169366: 5S ribosomal RNA [K01981]
- 142169367: 5S ribosomal RNA [K01981]
- 142169368: 5S ribosomal RNA [K01981]
- 142169369: 5S ribosomal RNA [K01981]
- 142169370: 5S ribosomal RNA [K01981]
- 142169371: 5S ribosomal RNA [K01981]
- 142169372: 5S ribosomal RNA [K01981]
- 142169373: 5S ribosomal RNA [K01981]
- 142169374: 5S ribosomal RNA [K01981]
- 142169375: 5S ribosomal RNA [K01981]
- 142169376: 5S ribosomal RNA [K01981]
- 142169377: 5S ribosomal RNA [K01981]
- 142169378: 5S ribosomal RNA [K01981]
- 142169379: 5S ribosomal RNA [K01981]
- 142169380: 5S ribosomal RNA [K01981]
- 142169381: 5S ribosomal RNA [K01981]
- 142169382: 5S ribosomal RNA [K01981]
- 142169383: 5S ribosomal RNA [K01981]
- 142169384: 5S ribosomal RNA [K01981]
- 142169385: 5S ribosomal RNA [K01981]
- 142169386: 5S ribosomal RNA [K01981]
- 142169387: 5S ribosomal RNA [K01981]
- 142169388: 5S ribosomal RNA [K01981]
- 142169389: 5S ribosomal RNA [K01981]
- 142169390: 5S ribosomal RNA [K01981]
- 142169391: 5S ribosomal RNA [K01981]
- 142169392: 5S ribosomal RNA [K01981]
- 142169393: 5S ribosomal RNA [K01981]
- 142169394: 5S ribosomal RNA [K01981]
- 142169395: 5S ribosomal RNA [K01981]
- 142169396: 5S ribosomal RNA [K01981]
- 142169397: 5S ribosomal RNA [K01981]
- 142169955: 5S ribosomal RNA [K01981]
- 142170814: 5S ribosomal RNA [K01981]
- 142170820: 5S ribosomal RNA [K01981]
- 142170831: 5S ribosomal RNA [K01981]
- 142170842: 5S ribosomal RNA [K01981]
- 142170853: 5S ribosomal RNA [K01981]
- 142170864: 5S ribosomal RNA [K01981]
- 142170867: 5S ribosomal RNA [K01981]
- 142170868: 5S ribosomal RNA [K01981]
- 142170871: 5S ribosomal RNA [K01981]
- 142170872: 5S ribosomal RNA [K01981]
- 142170873: 5S ribosomal RNA [K01981]
- 142170874: 5S ribosomal RNA [K01981]
- 142170875: 5S ribosomal RNA [K01981]
- 142170876: 5S ribosomal RNA [K01981]
- 142170877: 5S ribosomal RNA [K01981]
- 142170878: 5S ribosomal RNA [K01981]
- 142170879: 5S ribosomal RNA [K01981]
- 142170880: 5S ribosomal RNA [K01981]
- 142170881: 5S ribosomal RNA [K01981]
- 142170882: 5S ribosomal RNA [K01981]
- 142170883: 5S ribosomal RNA [K01981]
- 142170884: 5S ribosomal RNA [K01981]
- 142170885: 5S ribosomal RNA [K01981]
- 142170886: 5S ribosomal RNA [K01981]
- 142170887: 5S ribosomal RNA [K01981]
- 142170888: 5S ribosomal RNA [K01981]
- 142170889: 5S ribosomal RNA [K01981]
- 142170890: 5S ribosomal RNA [K01981]
- 142170891: 5S ribosomal RNA [K01981]
- 142170892: 5S ribosomal RNA [K01981]
- 142170893: 5S ribosomal RNA [K01981]
- 142170894: 5S ribosomal RNA [K01981]
- 142170895: 5S ribosomal RNA [K01981]
- 142170896: 5S ribosomal RNA [K01981]
- 142170897: 5S ribosomal RNA [K01981]
- 142170898: 5S ribosomal RNA [K01981]
- 142170899: 5S ribosomal RNA [K01981]
- 142170900: 5S ribosomal RNA [K01981]
- 142170901: 5S ribosomal RNA [K01981]
- 142170902: 5S ribosomal RNA [K01981]
- 142170903: 5S ribosomal RNA [K01981]
- 142170904: 5S ribosomal RNA [K01981]
- 142170905: 5S ribosomal RNA [K01981]
- 142170906: 5S ribosomal RNA [K01981]
- 142170907: 5S ribosomal RNA [K01981]
- 142170908: 5S ribosomal RNA [K01981]
- 142170909: 5S ribosomal RNA [K01981]
- 142170910: 5S ribosomal RNA [K01981]
- 142170911: 5S ribosomal RNA [K01981]
- 142170912: 5S ribosomal RNA [K01981]
- 142170913: 5S ribosomal RNA [K01981]
- 142170914: 5S ribosomal RNA [K01981]
- 142170915: 5S ribosomal RNA [K01981]
- 142170916: 5S ribosomal RNA [K01981]
- 142170917: 5S ribosomal RNA [K01981]
- 142170918: 5S ribosomal RNA [K01981]
- 142170919: 5S ribosomal RNA [K01981]
- 142170920: 5S ribosomal RNA [K01981]
- 142170921: 5S ribosomal RNA [K01981]
- 142170922: 5S ribosomal RNA [K01981]
- 142170923: 5S ribosomal RNA [K01981]
- 142170924: 5S ribosomal RNA [K01981]
- 142170925: 5S ribosomal RNA [K01981]
- 142170926: 5S ribosomal RNA [K01981]
- 142170927: 5S ribosomal RNA [K01981]
- 142170928: 5S ribosomal RNA [K01981]
- 142170929: 5S ribosomal RNA [K01981]
- 142170930: 5S ribosomal RNA [K01981]
- 142170931: 5S ribosomal RNA [K01981]
- 142170932: 5S ribosomal RNA [K01981]
- 142170933: 5S ribosomal RNA [K01981]
- 142170934: 5S ribosomal RNA [K01981]
- 142170935: 5S ribosomal RNA [K01981]
- 142170936: 5S ribosomal RNA [K01981]
- 142170937: 5S ribosomal RNA [K01981]
- 142170938: 5S ribosomal RNA [K01981]
- 142170939: 5S ribosomal RNA [K01981]
- 142170940: 5S ribosomal RNA [K01981]
- 142170941: 5S ribosomal RNA [K01981]
- 142170942: 5S ribosomal RNA [K01981]
- 142170943: 5S ribosomal RNA [K01981]
- 142170944: 5S ribosomal RNA [K01981]
- 142170945: 5S ribosomal RNA [K01981]
- 142170946: 5S ribosomal RNA [K01981]
- 142170947: 5S ribosomal RNA [K01981]
- 142170948: 5S ribosomal RNA [K01981]
- 142170949: 5S ribosomal RNA [K01981]
- 142170950: 5S ribosomal RNA [K01981]
- 142170951: 5S ribosomal RNA [K01981]
- 142170952: 5S ribosomal RNA [K01981]
- 142170953: 5S ribosomal RNA [K01981]
- 142170954: 5S ribosomal RNA [K01981]
- 142170955: 5S ribosomal RNA [K01981]
- 142170956: 5S ribosomal RNA [K01981]
- 142170957: 5S ribosomal RNA [K01981]
- 142170958: 5S ribosomal RNA [K01981]
- 142170959: 5S ribosomal RNA [K01981]
- 142170960: 5S ribosomal RNA [K01981]
- 142170961: 5S ribosomal RNA [K01981]
- 142170962: 5S ribosomal RNA [K01981]
- 142170963: 5S ribosomal RNA [K01981]
- 142170964: 5S ribosomal RNA [K01981]
- 142170965: 5S ribosomal RNA [K01981]
- 142170966: 5S ribosomal RNA [K01981]
- 142170967: 5S ribosomal RNA [K01981]
- 142170968: 5S ribosomal RNA [K01981]
- 142170969: 5S ribosomal RNA [K01981]
- 142170970: 5S ribosomal RNA [K01981]
- 142170971: 5S ribosomal RNA [K01981]
- 142170972: 5S ribosomal RNA [K01981]
- 142170973: 5S ribosomal RNA [K01981]
- 142170974: 5S ribosomal RNA [K01981]
- 142170975: 5S ribosomal RNA [K01981]
- 142170976: 5S ribosomal RNA [K01981]
- 142170977: 5S ribosomal RNA [K01981]
- 142170978: 5S ribosomal RNA [K01981]
- 142170979: 5S ribosomal RNA [K01981]
- 142170980: 5S ribosomal RNA [K01981]
- 142170981: 5S ribosomal RNA [K01981]
- 142170982: 5S ribosomal RNA [K01981]
- 142170983: 5S ribosomal RNA [K01981]
- 142170984: 5S ribosomal RNA [K01981]
- 142170985: 5S ribosomal RNA [K01981]
- 142170986: 5S ribosomal RNA [K01981]
- 142170987: 5S ribosomal RNA [K01981]
- 142170988: 5S ribosomal RNA [K01981]
- 142170989: 5S ribosomal RNA [K01981]
- 142170990: 5S ribosomal RNA [K01981]
- 142170991: 5S ribosomal RNA [K01981]
- 142170992: 5S ribosomal RNA [K01981]
- 142170993: 5S ribosomal RNA [K01981]
- 142170994: 5S ribosomal RNA [K01981]
- 142170995: 5S ribosomal RNA [K01981]
- 142170996: 5S ribosomal RNA [K01981]
- 142170997: 5S ribosomal RNA [K01981]
- 142170998: 5S ribosomal RNA [K01981]
- 142170999: 5S ribosomal RNA [K01981]
- 142171000: 5S ribosomal RNA [K01981]
- 142171001: 5S ribosomal RNA [K01981]
- 142171002: 5S ribosomal RNA [K01981]
- 142171003: 5S ribosomal RNA [K01981]
- 142171004: 5S ribosomal RNA [K01981]
- 142171005: 5S ribosomal RNA [K01981]
- 142171006: 5S ribosomal RNA [K01981]
- 142171007: 5S ribosomal RNA [K01981]
- 142171008: 5S ribosomal RNA [K01981]
- 142171009: 5S ribosomal RNA [K01981]
- 142171010: 5S ribosomal RNA [K01981]
- 142171011: 5S ribosomal RNA [K01981]
- 142171012: 5S ribosomal RNA [K01981]
- 142171013: 5S ribosomal RNA [K01981]
- 142171014: 5S ribosomal RNA [K01981]
- 142171015: 5S ribosomal RNA [K01981]
- 142171016: 5S ribosomal RNA [K01981]
- 142171017: 5S ribosomal RNA [K01981]
- 142171018: 5S ribosomal RNA [K01981]
- 142171019: 5S ribosomal RNA [K01981]
- 142171020: 5S ribosomal RNA [K01981]
- 142171021: 5S ribosomal RNA [K01981]
- 142171022: 5S ribosomal RNA [K01981]
- 142171023: 5S ribosomal RNA [K01981]
- 142171024: 5S ribosomal RNA [K01981]
- 142171025: 5S ribosomal RNA [K01981]
- 142171026: 5S ribosomal RNA [K01981]
- 142171027: 5S ribosomal RNA [K01981]
- 142171028: 5S ribosomal RNA [K01981]
- 142171029: 5S ribosomal RNA [K01981]
- 142171030: 5S ribosomal RNA [K01981]
- 142171031: 5S ribosomal RNA [K01981]
- 142171032: 5S ribosomal RNA [K01981]
- 142171033: 5S ribosomal RNA [K01981]
- 142171034: 5S ribosomal RNA [K01981]
- 142171035: 5S ribosomal RNA [K01981]
- 142171036: 5S ribosomal RNA [K01981]
- 142171037: 5S ribosomal RNA [K01981]
- 142171038: 5S ribosomal RNA [K01981]
- 142171039: 5S ribosomal RNA [K01981]
- 142171040: 5S ribosomal RNA [K01981]
- 142171041: 5S ribosomal RNA [K01981]
- 142171042: 5S ribosomal RNA [K01981]
- 142171043: 5S ribosomal RNA [K01981]
- 142171044: 5S ribosomal RNA [K01981]
- 142171045: 5S ribosomal RNA [K01981]
- 142171046: 5S ribosomal RNA [K01981]
- 142171047: 5S ribosomal RNA [K01981]
- 142171048: 5S ribosomal RNA [K01981]
- 142171049: 5S ribosomal RNA [K01981]
- 142171050: 5S ribosomal RNA [K01981]
- 142171051: 5S ribosomal RNA [K01981]
- 142171052: 5S ribosomal RNA [K01981]
- 142171053: 5S ribosomal RNA [K01981]
- 142171054: 5S ribosomal RNA [K01981]
- 142171055: 5S ribosomal RNA [K01981]
- 142171056: 5S ribosomal RNA [K01981]
- 142171057: 5S ribosomal RNA [K01981]
- 142171058: 5S ribosomal RNA [K01981]
- 142171059: 5S ribosomal RNA [K01981]
- 142171060: 5S ribosomal RNA [K01981]
- 142171061: 5S ribosomal RNA [K01981]
- 142171062: 5S ribosomal RNA [K01981]
- 142171063: 5S ribosomal RNA [K01981]
- 142171064: 5S ribosomal RNA [K01981]
- 142171065: 5S ribosomal RNA [K01981]
- 142171066: 5S ribosomal RNA [K01981]
- 142171067: 5S ribosomal RNA [K01981]
- 142171068: 5S ribosomal RNA [K01981]
- 142171069: 5S ribosomal RNA [K01981]
- 142171070: 5S ribosomal RNA [K01981]
- 142171071: 5S ribosomal RNA [K01981]
- 142171072: 5S ribosomal RNA [K01981]
- 142171073: 5S ribosomal RNA [K01981]
- 142171074: 5S ribosomal RNA [K01981]
- 142171075: 5S ribosomal RNA [K01981]
- 142171076: 5S ribosomal RNA [K01981]
- 142171077: 5S ribosomal RNA [K01981]
- 142171078: 5S ribosomal RNA [K01981]
- 142171079: 5S ribosomal RNA [K01981]
- 142171080: 5S ribosomal RNA [K01981]
- 142171081: 5S ribosomal RNA [K01981]
- 142171082: 5S ribosomal RNA [K01981]
- 142171083: 5S ribosomal RNA [K01981]
- 142171084: 5S ribosomal RNA [K01981]
- 142171085: 5S ribosomal RNA [K01981]
- 142171086: 5S ribosomal RNA [K01981]
- 142171087: 5S ribosomal RNA [K01981]
- 142171088: 5S ribosomal RNA [K01981]
- 142171089: 5S ribosomal RNA [K01981]
- 142171090: 5S ribosomal RNA [K01981]
- 142171091: 5S ribosomal RNA [K01981]
- 142171092: 5S ribosomal RNA [K01981]
- 142171093: 5S ribosomal RNA [K01981]
- 142171094: 5S ribosomal RNA [K01981]
- 142171095: 5S ribosomal RNA [K01981]
- 142171096: 5S ribosomal RNA [K01981]
- 142171097: 5S ribosomal RNA [K01981]
- 142171098: 5S ribosomal RNA [K01981]
- 142171099: 5S ribosomal RNA [K01981]
- 142171100: 5S ribosomal RNA [K01981]
- 142171101: 5S ribosomal RNA [K01981]
- 142171102: 5S ribosomal RNA [K01981]
- 142171103: 5S ribosomal RNA [K01981]
- 142171104: 5S ribosomal RNA [K01981]
- 142171105: 5S ribosomal RNA [K01981]
- 142171106: 5S ribosomal RNA [K01981]
- 142171107: 5S ribosomal RNA [K01981]
- 142171108: 5S ribosomal RNA [K01981]
- 142171109: 5S ribosomal RNA [K01981]
- 142171110: 5S ribosomal RNA [K01981]
- 142171111: 5S ribosomal RNA [K01981]
- 142171112: 5S ribosomal RNA [K01981]
- 142171113: 5S ribosomal RNA [K01981]
- 142171114: 5S ribosomal RNA [K01981]
- 142171115: 5S ribosomal RNA [K01981]
- 142171116: 5S ribosomal RNA [K01981]
- 142171117: 5S ribosomal RNA [K01981]
- 142171118: 5S ribosomal RNA [K01981]
- 142171119: 5S ribosomal RNA [K01981]
- 142171120: 5S ribosomal RNA [K01981]
- 142171121: 5S ribosomal RNA [K01981]
- 142171122: 5S ribosomal RNA [K01981]
- 142171123: 5S ribosomal RNA [K01981]
- 142171124: 5S ribosomal RNA [K01981]
- 142171125: 5S ribosomal RNA [K01981]
- 142171126: 5S ribosomal RNA [K01981]
- 142171127: 5S ribosomal RNA [K01981]
- 142171128: 5S ribosomal RNA [K01981]
- 142171129: 5S ribosomal RNA [K01981]
- 142171130: 5S ribosomal RNA [K01981]
- 142171131: 5S ribosomal RNA [K01981]
- 142171132: 5S ribosomal RNA [K01981]
- 142171133: 5S ribosomal RNA [K01981]
- 142171134: 5S ribosomal RNA [K01981]
- 142171135: 5S ribosomal RNA [K01981]
- 142171136: 5S ribosomal RNA [K01981]
- 142171137: 5S ribosomal RNA [K01981]
- 142171138: 5S ribosomal RNA [K01981]
- 142171139: 5S ribosomal RNA [K01981]
- 142171140: 5S ribosomal RNA [K01981]
- 142171141: 5S ribosomal RNA [K01981]
- 142171142: 5S ribosomal RNA [K01981]
- 142171143: 5S ribosomal RNA [K01981]
- 142171144: 5S ribosomal RNA [K01981]
- 142171145: 5S ribosomal RNA [K01981]
- 142171146: 5S ribosomal RNA [K01981]
- 142171147: 5S ribosomal RNA [K01981]
- 142171148: 5S ribosomal RNA [K01981]
- 142171149: 5S ribosomal RNA [K01981]
- 142171150: 5S ribosomal RNA [K01981]
- 142171151: 5S ribosomal RNA [K01981]
- 142171152: 5S ribosomal RNA [K01981]
- 142171153: 5S ribosomal RNA [K01981]
- 142171154: 5S ribosomal RNA [K01981]
- 142171155: 5S ribosomal RNA [K01981]
- 142171156: 5S ribosomal RNA [K01981]
- 142171157: 5S ribosomal RNA [K01981]
- 142171158: 5S ribosomal RNA [K01981]
- 142171159: 5S ribosomal RNA [K01981]
- 142171160: 5S ribosomal RNA [K01981]
- 142171161: 5S ribosomal RNA [K01981]
- 142171162: 5S ribosomal RNA [K01981]
- 142171163: 5S ribosomal RNA [K01981]
- 142171164: 5S ribosomal RNA [K01981]
- 142171165: 5S ribosomal RNA [K01981]
- 142171166: 5S ribosomal RNA [K01981]
- 142171167: 5S ribosomal RNA [K01981]
- 142171168: 5S ribosomal RNA [K01981]
- 142171169: 5S ribosomal RNA [K01981]
- 142171170: 5S ribosomal RNA [K01981]
- 142171171: 5S ribosomal RNA [K01981]
- 142171172: 5S ribosomal RNA [K01981]
- 142171173: 5S ribosomal RNA [K01981]
- 142171174: 5S ribosomal RNA [K01981]
- 142171175: 5S ribosomal RNA [K01981]
- 142171176: 5S ribosomal RNA [K01981]
- 142171177: 5S ribosomal RNA [K01981]
- 142171178: 5S ribosomal RNA [K01981]
- 142171179: 5S ribosomal RNA [K01981]
- 142171180: 5S ribosomal RNA [K01981]
- 142171181: 5S ribosomal RNA [K01981]
- 142171182: 5S ribosomal RNA [K01981]
- 142171183: 5S ribosomal RNA [K01981]
- 142171184: 5S ribosomal RNA [K01981]
- 142171185: 5S ribosomal RNA [K01981]
- 142171186: 5S ribosomal RNA [K01981]
- 142171187: 5S ribosomal RNA [K01981]
- 142171188: 5S ribosomal RNA [K01981]
- 142171189: 5S ribosomal RNA [K01981]
- 142171190: 5S ribosomal RNA [K01981]
- 142171191: 5S ribosomal RNA [K01981]
- 142171192: 5S ribosomal RNA [K01981]
- 142171193: 5S ribosomal RNA [K01981]
- 142171194: 5S ribosomal RNA [K01981]
- 142171195: 5S ribosomal RNA [K01981]
- 142171196: 5S ribosomal RNA [K01981]
- 142171197: 5S ribosomal RNA [K01981]
- 142171198: 5S ribosomal RNA [K01981]
- 142171199: 5S ribosomal RNA [K01981]
- 142171200: 5S ribosomal RNA [K01981]
- 142171201: 5S ribosomal RNA [K01981]
- 142171202: 5S ribosomal RNA [K01981]
- 142171203: 5S ribosomal RNA [K01981]
- 142171204: 5S ribosomal RNA [K01981]
- 142171205: 5S ribosomal RNA [K01981]
- 142171206: 5S ribosomal RNA [K01981]
- 142171207: 5S ribosomal RNA [K01981]
- 142171208: 5S ribosomal RNA [K01981]
- 142171209: 5S ribosomal RNA [K01981]
- 142171210: 5S ribosomal RNA [K01981]
- 142171211: 5S ribosomal RNA [K01981]
- 142171212: 5S ribosomal RNA [K01981]
- 142171213: 5S ribosomal RNA [K01981]
- 142171214: 5S ribosomal RNA [K01981]
- 142171215: 5S ribosomal RNA [K01981]
- 142171216: 5S ribosomal RNA [K01981]
- 142171217: 5S ribosomal RNA [K01981]
- 142171218: 5S ribosomal RNA [K01981]
- 142171219: 5S ribosomal RNA [K01981]
- 142171220: 5S ribosomal RNA [K01981]
- 142171221: 5S ribosomal RNA [K01981]
- 142171222: 5S ribosomal RNA [K01981]
- 142171223: 5S ribosomal RNA [K01981]
- 142171224: 5S ribosomal RNA [K01981]
- 142171225: 5S ribosomal RNA [K01981]
- 142171226: 5S ribosomal RNA [K01981]
- 142171227: 5S ribosomal RNA [K01981]
- 142171228: 5S ribosomal RNA [K01981]
- 142171229: 5S ribosomal RNA [K01981]
- 142171230: 5S ribosomal RNA [K01981]
- 142171231: 5S ribosomal RNA [K01981]
- 142171232: 5S ribosomal RNA [K01981]
- 142171233: 5S ribosomal RNA [K01981]
- 142171234: 5S ribosomal RNA [K01981]
- 142171235: 5S ribosomal RNA [K01981]
- 142171236: 5S ribosomal RNA [K01981]
- 142171237: 5S ribosomal RNA [K01981]
- 142171238: 5S ribosomal RNA [K01981]
- 142171239: 5S ribosomal RNA [K01981]
- 142171240: 5S ribosomal RNA [K01981]
- 142171241: 5S ribosomal RNA [K01981]
- 142171242: 5S ribosomal RNA [K01981]
- 142171243: 5S ribosomal RNA [K01981]
- 142171244: 5S ribosomal RNA [K01981]
- 142171245: 5S ribosomal RNA [K01981]
- 142171246: 5S ribosomal RNA [K01981]
- 142171247: 5S ribosomal RNA [K01981]
- 142171248: 5S ribosomal RNA [K01981]
- 142171249: 5S ribosomal RNA [K01981]
- 142171257: 5S ribosomal RNA [K01981]
- 142171268: 5S ribosomal RNA [K01981]
- 142171279: 5S ribosomal RNA [K01981]
- 142171290: 5S ribosomal RNA [K01981]
- 142171293: 5S ribosomal RNA [K01981]
- 142171299: 5S ribosomal RNA [K01981]
- 142171301: 5S ribosomal RNA [K01981]
- 142171312: 5S ribosomal RNA [K01981]
- 142171323: 5S ribosomal RNA [K01981]
- 142171334: 5S ribosomal RNA [K01981]
- 142171345: 5S ribosomal RNA [K01981]
- 142173032: 5S ribosomal RNA [K01981]
- 142173037: 5S ribosomal RNA [K01981]
- 142173048: 5S ribosomal RNA [K01981]
- 142173059: 5S ribosomal RNA [K01981]
- 142173069: 5S ribosomal RNA [K01981]
- 142173079: 5S ribosomal RNA [K01981]
- 142173089: 5S ribosomal RNA [K01981]
- 142173100: 5S ribosomal RNA [K01981]
- 142173111: 5S ribosomal RNA [K01981]
- 142173122: 5S ribosomal RNA [K01981]
- 142173133: 5S ribosomal RNA [K01981]
- 142173139: 5S ribosomal RNA [K01981]
- 142173145: 5S ribosomal RNA [K01981]
- 142173156: 5S ribosomal RNA [K01981]
- 142173167: 5S ribosomal RNA [K01981]
- 142173176: 5S ribosomal RNA [K01981]
- 142173177: 5S ribosomal RNA [K01981]
- 142173179: 5S ribosomal RNA [K01981]
- 142173181: 5S ribosomal RNA [K01981]
- 142173186: 5S ribosomal RNA [K01981]
- 142173187: 5S ribosomal RNA [K01981]
- 142173188: 5S ribosomal RNA [K01981]
- 142173189: 5S ribosomal RNA [K01981]
- 142173190: 5S ribosomal RNA [K01981]
- 142173191: 5S ribosomal RNA [K01981]
- 142173192: 5S ribosomal RNA [K01981]
- 142173193: 5S ribosomal RNA [K01981]
- 142173194: 5S ribosomal RNA [K01981]
- 142173195: 5S ribosomal RNA [K01981]
- 142173196: 5S ribosomal RNA [K01981]
- 142173197: 5S ribosomal RNA [K01981]
- 142173198: 5S ribosomal RNA [K01981]
- 142173199: 5S ribosomal RNA [K01981]
- 142173200: 5S ribosomal RNA [K01981]
- 142173201: 5S ribosomal RNA [K01981]
- 142173202: 5S ribosomal RNA [K01981]
- 142173203: 5S ribosomal RNA [K01981]
- 142173204: 5S ribosomal RNA [K01981]
- 142173208: 5S ribosomal RNA [K01981]
- 142173866: 5S ribosomal RNA [K01981]
- 142176814: 5S ribosomal RNA [K01981]
- 142178626: 5S ribosomal RNA [K01981]
- 142178740: 5S ribosomal RNA [K01981]
- 142179137: 5S ribosomal RNA [K01981]
- 142179138: 5S ribosomal RNA [K01981]
- 142179139: 5S ribosomal RNA [K01981]
- 142179140: 5S ribosomal RNA [K01981]
- 142179141: 5S ribosomal RNA [K01981]
- 142179142: 5S ribosomal RNA [K01981]
- 142179143: 5S ribosomal RNA [K01981]
- 142179144: 5S ribosomal RNA [K01981]
- 142179145: 5S ribosomal RNA [K01981]
- 142179146: 5S ribosomal RNA [K01981]
- 142179147: 5S ribosomal RNA [K01981]
- 142179148: 5S ribosomal RNA [K01981]
- 142179149: 5S ribosomal RNA [K01981]
- 142179150: 5S ribosomal RNA [K01981]
- 142179151: 5S ribosomal RNA [K01981]
- 142179152: 5S ribosomal RNA [K01981]
- 142179153: 5S ribosomal RNA [K01981]
- 142179154: 5S ribosomal RNA [K01981]
- 142179155: 5S ribosomal RNA [K01981]
- 142179156: 5S ribosomal RNA [K01981]
- 142179157: 5S ribosomal RNA [K01981]
- 142179158: 5S ribosomal RNA [K01981]
- 142179159: 5S ribosomal RNA [K01981]
- 142179160: 5S ribosomal RNA [K01981]
- 142179161: 5S ribosomal RNA [K01981]
- 142179162: 5S ribosomal RNA [K01981]
- 142179163: 5S ribosomal RNA [K01981]
- 142179164: 5S ribosomal RNA [K01981]
- 142179165: 5S ribosomal RNA [K01981]
- 142179166: 5S ribosomal RNA [K01981]
- 142179167: 5S ribosomal RNA [K01981]
- 142179168: 5S ribosomal RNA [K01981]
- 142179169: 5S ribosomal RNA [K01981]
- 142179170: 5S ribosomal RNA [K01981]
- 142179171: 5S ribosomal RNA [K01981]
- 142179172: 5S ribosomal RNA [K01981]
- 142179173: 5S ribosomal RNA [K01981]
- 142179174: 5S ribosomal RNA [K01981]
- 142179175: 5S ribosomal RNA [K01981]
- 142179176: 5S ribosomal RNA [K01981]
- 142179177: 5S ribosomal RNA [K01981]
- 142179178: 5S ribosomal RNA [K01981]
- 142179179: 5S ribosomal RNA [K01981]
- 142179180: 5S ribosomal RNA [K01981]
- 142179181: 5S ribosomal RNA [K01981]
- 142179182: 5S ribosomal RNA [K01981]
- 142179183: 5S ribosomal RNA [K01981]
- 142179184: 5S ribosomal RNA [K01981]
- 142179185: 5S ribosomal RNA [K01981]
- 142179186: 5S ribosomal RNA [K01981]
- 142179187: 5S ribosomal RNA [K01981]
- 142179188: 5S ribosomal RNA [K01981]
- 142179189: 5S ribosomal RNA [K01981]
- 142179190: 5S ribosomal RNA [K01981]
- 142179191: 5S ribosomal RNA [K01981]
- 142179192: 5S ribosomal RNA [K01981]
- 142179193: 5S ribosomal RNA [K01981]
- 142179194: 5S ribosomal RNA [K01981]
- 142179195: 5S ribosomal RNA [K01981]
- 142179196: 5S ribosomal RNA [K01981]
- 142179197: 5S ribosomal RNA [K01981]
- 142179198: 5S ribosomal RNA [K01981]
- 142179199: 5S ribosomal RNA [K01981]
- 142179200: 5S ribosomal RNA [K01981]
- 142179201: 5S ribosomal RNA [K01981]
- 142179202: 5S ribosomal RNA [K01981]
- 142179203: 5S ribosomal RNA [K01981]
- 142179204: 5S ribosomal RNA [K01981]
- 142179205: 5S ribosomal RNA [K01981]
- 142179206: 5S ribosomal RNA [K01981]
- 142179207: 5S ribosomal RNA [K01981]
- 142179208: 5S ribosomal RNA [K01981]
- 142179209: 5S ribosomal RNA [K01981]
- 142179210: 5S ribosomal RNA [K01981]
- 142179211: 5S ribosomal RNA [K01981]
- 142179212: 5S ribosomal RNA [K01981]
- 142179213: 5S ribosomal RNA [K01981]
- 142179214: 5S ribosomal RNA [K01981]
- 142179215: 5S ribosomal RNA [K01981]
- 142179216: 5S ribosomal RNA [K01981]
- 142179217: 5S ribosomal RNA [K01981]
- 142179218: 5S ribosomal RNA [K01981]
- 142179219: 5S ribosomal RNA [K01981]
- 142179220: 5S ribosomal RNA [K01981]
- 142179221: 5S ribosomal RNA [K01981]
- 142181319: 5S ribosomal RNA [K01981]
- 142181394: 5S ribosomal RNA [K01981]
- 142181405: 5S ribosomal RNA [K01981]
- 142164514: 28S ribosomal RNA [K01982]
- 142164516: 28S ribosomal RNA [K01982]
- 142164517: 28S ribosomal RNA [K01982]
- 142165662: 28S ribosomal RNA [K01982]
- 142169365: 28S ribosomal RNA [K01982]
- 142172322: 28S ribosomal RNA [K01982]
- 142173182: 28S ribosomal RNA [K01982]
- 142173183: 28S ribosomal RNA [K01982]
- 142173184: 28S ribosomal RNA [K01982]
- 142174050: 28S ribosomal RNA [K01982]
- 142174051: 28S ribosomal RNA [K01982]
- 142174052: 28S ribosomal RNA [K01982]
- 142175619: 28S ribosomal RNA [K01982]
- 142177899: 28S ribosomal RNA [K01982]
- 142177901: 28S ribosomal RNA [K01982]
- 142177902: 28S ribosomal RNA [K01982]
- 142178750: 28S ribosomal RNA [K01982]
- 142178882: 28S ribosomal RNA [K01982]
- 142178908: 28S ribosomal RNA [K01982]
- 142179289: 28S ribosomal RNA [K01982]
- 142179290: 28S ribosomal RNA [K01982]
- 142179298: 28S ribosomal RNA [K01982]
- 142179299: 28S ribosomal RNA [K01982]
- 142179719: 28S ribosomal RNA [K01982]
- 142180527: 28S ribosomal RNA [K01982]
- 142180529: 28S ribosomal RNA [K01982]
- 142180530: 28S ribosomal RNA [K01982]
- 142181393: 28S ribosomal RNA [K01982]
- NitaCr107 (1466287): 4.5S ribosomal RNA [K01984]
- NitaCr110 (1466290): 4.5S ribosomal RNA [K01984]
- 107768482: 5.8S ribosomal RNA [K01986]
- 107811276: 5.8S ribosomal RNA [K01986]
- 142161764: 5.8S ribosomal RNA [K01986]
- 142162465: 5.8S ribosomal RNA [K01986]
- 142163667: 5.8S ribosomal RNA [K01986]
- 142164413: 5.8S ribosomal RNA [K01986]
- 142164424: 5.8S ribosomal RNA [K01986]
- 142164435: 5.8S ribosomal RNA [K01986]
- 142164933: 5.8S ribosomal RNA [K01986]
- 142165533: 5.8S ribosomal RNA [K01986]
- 142165642: 5.8S ribosomal RNA [K01986]
- 142167606: 5.8S ribosomal RNA [K01986]
- 142167608: 5.8S ribosomal RNA [K01986]
- 142169213: 5.8S ribosomal RNA [K01986]
- 142169214: 5.8S ribosomal RNA [K01986]
- 142169215: 5.8S ribosomal RNA [K01986]
- 142169981: 5.8S ribosomal RNA [K01986]
- 142169992: 5.8S ribosomal RNA [K01986]
- 142170003: 5.8S ribosomal RNA [K01986]
- 142171292: 5.8S ribosomal RNA [K01986]
- 142172195: 5.8S ribosomal RNA [K01986]
- 142172206: 5.8S ribosomal RNA [K01986]
- 142172348: 5.8S ribosomal RNA [K01986]
- 142173033: 5.8S ribosomal RNA [K01986]
- 142173034: 5.8S ribosomal RNA [K01986]
- 142173206: 5.8S ribosomal RNA [K01986]
- 142173207: 5.8S ribosomal RNA [K01986]
- 142173209: 5.8S ribosomal RNA [K01986]
- 142173210: 5.8S ribosomal RNA [K01986]
- 142173211: 5.8S ribosomal RNA [K01986]
- 142173212: 5.8S ribosomal RNA [K01986]
- 142173213: 5.8S ribosomal RNA [K01986]
- 142173928: 5.8S ribosomal RNA [K01986]
- 142173940: 5.8S ribosomal RNA [K01986]
- 142173952: 5.8S ribosomal RNA [K01986]
- 142173964: 5.8S ribosomal RNA [K01986]
- 142174083: 5.8S ribosomal RNA [K01986]
- 142175624: 5.8S ribosomal RNA [K01986]
- 142176951: 5.8S ribosomal RNA [K01986]
- 142177672: 5.8S ribosomal RNA [K01986]
- 142177682: 5.8S ribosomal RNA [K01986]
- 142177694: 5.8S ribosomal RNA [K01986]
- 142177705: 5.8S ribosomal RNA [K01986]
- 142177717: 5.8S ribosomal RNA [K01986]
- 142177728: 5.8S ribosomal RNA [K01986]
- 142177739: 5.8S ribosomal RNA [K01986]
- 142178632: 5.8S ribosomal RNA [K01986]
- 142178643: 5.8S ribosomal RNA [K01986]
- 142178769: 5.8S ribosomal RNA [K01986]
- 142178881: 5.8S ribosomal RNA [K01986]
- 142178906: 5.8S ribosomal RNA [K01986]
- 142179288: 5.8S ribosomal RNA [K01986]
- 142179292: 5.8S ribosomal RNA [K01986]
- 142179293: 5.8S ribosomal RNA [K01986]
- 142179297: 5.8S ribosomal RNA [K01986]
- 142179300: 5.8S ribosomal RNA [K01986]
- 142180410: 5.8S ribosomal RNA [K01986]
- 142180537: 5.8S ribosomal RNA [K01986]
- 142180548: 5.8S ribosomal RNA [K01986]
- 142180560: 5.8S ribosomal RNA [K01986]
- 142181395: 5.8S ribosomal RNA [K01986]
- 142182457: 5.8S ribosomal RNA [K01986]
- 142182468: 5.8S ribosomal RNA [K01986]
- 107809424: large ribosomal subunit protein uL1c [K02863]
- 107824444: large ribosomal subunit protein uL1c [K02863]
- 107762422: large ribosomal subunit protein uL10c-like [K02864]
- 107763454: large ribosomal subunit protein uL10c [K02864]
- 107765506: large ribosomal subunit protein uL1z [K02865]
- 107769022: large ribosomal subunit protein uL1z-like [K02865]
- 107771734: large ribosomal subunit protein uL1z [K02865]
- 107784026: large ribosomal subunit protein uL1z-like [K02865]
- 107790274: large ribosomal subunit protein uL1z [K02865]
- 107830403: large ribosomal subunit protein uL1z [K02865]
- 107766087: large ribosomal subunit protein uL16-like [K02866]
- 107778281: large ribosomal subunit protein uL16 [K02866]
- 107782233: large ribosomal subunit protein uL16 [K02866]
- 107782598: large ribosomal subunit protein uL16 [K02866]
- 107796739: large ribosomal subunit protein uL16 [K02866]
- 107814377: large ribosomal subunit protein uL16-like [K02866]
- 107827878: large ribosomal subunit protein uL16 [K02866]
- 107799989: large ribosomal subunit protein uL11m-like [K02867]
- 107805365: large ribosomal subunit protein uL11m-like [K02867]
- 107815549: large ribosomal subunit protein uL11c [K02867]
- 107817411: large ribosomal subunit protein uL11c [K02867]
- 107763118: large ribosomal subunit protein uL5z [K02868]
- 107764084: large ribosomal subunit protein uL5z [K02868]
- 107780974: large ribosomal subunit protein uL5z [K02868]
- 107785580: large ribosomal subunit protein uL5z-like [K02868]
- 107785771: large ribosomal subunit protein uL5z [K02868]
- 107788480: large ribosomal subunit protein uL5z-like [K02868]
- 107798565: large ribosomal subunit protein uL5z-like [K02868]
- 107816202: large ribosomal subunit protein uL5z [K02868]
- 107822394: large ribosomal subunit protein uL5z [K02868]
- 142179116: large ribosomal subunit protein uL5z-like [K02868]
- 107763560: large ribosomal subunit protein uL11 [K02870]
- 107764287: large ribosomal subunit protein uL11 [K02870]
- 107786188: large ribosomal subunit protein uL11 [K02870]
- 107787930: large ribosomal subunit protein uL11-like [K02870]
- 107812288: large ribosomal subunit protein uL11-like [K02870]
- 107820787: large ribosomal subunit protein uL11 [K02870]
- 107801585: uncharacterized protein LOC107801585 [K02871]
- 107802615: large ribosomal subunit protein uL13c-like [K02871]
- 107806937: uncharacterized protein LOC107806937 [K02871]
- 107807994: large ribosomal subunit protein uL13c-like [K02871]
- 107824248: large ribosomal subunit protein uL13c-like [K02871]
- 107768819: large ribosomal subunit protein uL13z [K02872]
- 107783495: large ribosomal subunit protein uL13w [K02872]
- 107798858: large ribosomal subunit protein uL13w [K02872]
- 107824149: large ribosomal subunit protein uL13w [K02872]
- 107828558: large ribosomal subunit protein uL13w [K02872]
- 107831576: large ribosomal subunit protein uL13w [K02872]
- 107764897: large ribosomal subunit protein eL13 [K02873]
- 107766512: large ribosomal subunit protein eL13z [K02873]
- 107770287: large ribosomal subunit protein eL13y-like [K02873]
- 107802841: large ribosomal subunit protein eL13z [K02873]
- 107805709: large ribosomal subunit protein eL13z-like [K02873]
- 107822051: large ribosomal subunit protein eL13y [K02873]
- 107783837: large ribosomal subunit protein uL14mz isoform X1 [K02874]
- 107796434: large ribosomal subunit protein uL14mz [K02874]
- rpl14 (800439): ribosomal protein L14 [K02874]
- 107760861: large ribosomal subunit protein eL14 [K02875]
- 107766249: large ribosomal subunit protein eL14-like [K02875]
- 107772680: large ribosomal subunit protein eL14z [K02875]
- 107775728: large ribosomal subunit protein eL14-like [K02875]
- 107794709: large ribosomal subunit protein eL14z [K02875]
- 107798250: large ribosomal subunit protein eL14-like [K02875]
- 107806021: large ribosomal subunit protein eL14y [K02875]
- 107807698: large ribosomal subunit protein eL14 [K02875]
- 107818765: large ribosomal subunit protein eL14y [K02875]
- 107830302: large ribosomal subunit protein eL14y-like [K02875]
- 142171754: large ribosomal subunit protein eL14y-like [K02875]
- 107768370: large ribosomal subunit protein uL15c-like [K02876]
- 107782923: large ribosomal subunit protein uL15c [K02876]
- 107795949: uncharacterized protein LOC107795949 [K02876]
- 107804600: uncharacterized protein LOC107804600 [K02876]
- 107763095: large ribosomal subunit protein eL15-like [K02877]
- 107765511: large ribosomal subunit protein eL15-like [K02877]
- 107777743: large ribosomal subunit protein eL15 [K02877]
- 107802401: large ribosomal subunit protein eL15 [K02877]
- 107805262: large ribosomal subunit protein eL15 [K02877]
- 107820076: large ribosomal subunit protein eL15 [K02877]
- 107824561: large ribosomal subunit protein eL15 [K02877]
- 107826284: large ribosomal subunit protein eL15 [K02877]
- rpl16 (3205294): ribosomal protein L16 [K02878]
- rpl16 (800422): ribosomal protein L16 [K02878]
- 107771075: large ribosomal subunit protein bL17c-like [K02879]
- 107779789: large ribosomal subunit protein bL17c-like [K02879]
- 107802788: uncharacterized protein LOC107802788 [K02879]
- 107812055: large ribosomal subunit protein bL17c-like [K02879]
- 107819732: uncharacterized protein LOC107819732 [K02879]
- 107821645: large ribosomal subunit protein bL17c [K02879]
- 107767990: large ribosomal subunit protein uL22z-like [K02880]
- 107790705: large ribosomal subunit protein uL22y [K02880]
- 107817504: large ribosomal subunit protein uL22z [K02880]
- 107822290: large ribosomal subunit protein uL22z-like [K02880]
- 107832403: large ribosomal subunit protein uL22z [K02880]
- 107832413: large ribosomal subunit protein uL22z [K02880]
- 107771278: large ribosomal subunit protein uL18c [K02881]
- 107773519: uncharacterized protein LOC107773519 [K02881]
- 107800177: uncharacterized protein LOC107800177 isoform X1 [K02881]
- 107803170: uncharacterized protein LOC107803170 [K02881]
- 107813962: uncharacterized protein LOC107813962 [K02881]
- 107830818: large ribosomal subunit protein uL18c [K02881]
- 107766229: large ribosomal subunit protein eL20-like [K02882]
- 107787225: large ribosomal subunit protein eL20 [K02882]
- 107800392: large ribosomal subunit protein eL20 [K02882]
- 107818966: large ribosomal subunit protein eL20-like [K02882]
- 107820975: large ribosomal subunit protein eL20-like [K02882]
- 107821623: large ribosomal subunit protein eL20-like [K02882]
- 107825032: large ribosomal subunit protein eL20 [K02882]
- 107825033: large ribosomal subunit protein eL20z [K02882]
- 107828661: large ribosomal subunit protein eL20 [K02882]
- 107828802: large ribosomal subunit protein eL20z-like [K02882]
- 107774248: large ribosomal subunit protein eL18y [K02883]
- 107778886: large ribosomal subunit protein eL18y [K02883]
- 107807879: large ribosomal subunit protein eL18y-like [K02883]
- 107827387: large ribosomal subunit protein eL18y-like [K02883]
- 107829149: large ribosomal subunit protein eL18y-like [K02883]
- 107829591: large ribosomal subunit protein eL18y [K02883]
- 107829615: large ribosomal subunit protein eL18y-like [K02883]
- 107830489: large ribosomal subunit protein eL18y [K02883]
- 107787791: large ribosomal subunit protein bL19c [K02884]
- 107800535: large ribosomal subunit protein bL19c [K02884]
- 107802091: uncharacterized protein LOC107802091 [K02884]
- 107830578: uncharacterized protein LOC107830578 [K02884]
- 107759916: large ribosomal subunit protein eL19y [K02885]
- 107764242: large ribosomal subunit protein eL19y [K02885]
- 107789275: large ribosomal subunit protein eL19y [K02885]
- 107794637: large ribosomal subunit protein eL19y [K02885]
- 107795950: large ribosomal subunit protein eL19y-like [K02885]
- 107831514: large ribosomal subunit protein eL19z [K02885]
- 142179337: large ribosomal subunit protein eL19y-like [K02885]
- orf133 (3205241): hypothetical protein [K02886]
- rpl2 (800420): ribosomal protein L2 [K02886]
- rpl2 (800468): ribosomal protein L2 [K02886]
- 107789461: uncharacterized protein LOC107789461 [K02887]
- 107807860: uncharacterized protein LOC107807860 [K02887]
- 142179309: uncharacterized protein LOC142179309 [K02887]
- rpl20 (800465): ribosomal protein L20 [K02887]
- 107780584: large ribosomal subunit protein bL21m-like [K02888]
- 107781915: large ribosomal subunit protein bL21c [K02888]
- 107794729: large ribosomal subunit protein bL21m-like isoform X2 [K02888]
- 107811494: large ribosomal subunit protein bL21m [K02888]
- 107817464: large ribosomal subunit protein bL21m-like [K02888]
- 107830548: large ribosomal subunit protein bL21c-like [K02888]
- 107759160: large ribosomal subunit protein eL21x/eL21w [K02889]
- 107763612: large ribosomal subunit protein eL21z/eL21y-like [K02889]
- 107775385: large ribosomal subunit protein eL21z/eL21y-like [K02889]
- 107784142: large ribosomal subunit protein eL21z/eL21y-like [K02889]
- 107787770: large ribosomal subunit protein eL21z/eL21y [K02889]
- 107791104: large ribosomal subunit protein eL21x/eL21w [K02889]
- 107796277: large ribosomal subunit protein eL21z/eL21y-like [K02889]

The pathway described above: Ribosome - Nicotiana tabacum (common tobacco)
KEGG pathway nta03010
Class: Genetic Information Processing > Translation
